Organism: Acer truncatum
Source: MapMan bin assignment (PLAZA 5.0)

Genes assigned to this bin (1):
- Atru.chr12.1267

MapMan bin: Phytohormone action > abscisic acid > perception and signalling > signal transducer (KEG)
Identifier: 11.1.2.4
Parent bin: Phytohormone action > abscisic acid > perception and signalling
